MapMan bin: Protein biosynthesis > organelle machinery > plastidial ribosome > large ribosomal subunit proteome > component psPSRP6
Species: Utricularia gibba
Database: MapMan bin assignment (PLAZA 5.0)
Identifier: 17.7.2.1.33
Parent bin: Protein biosynthesis > organelle machinery > plastidial ribosome > large ribosomal subunit proteome

Genes assigned to this bin (2):
- unitig_21.g20623
- unitig_744.g24122
